EMBL GEMs Moraxella caprae DSM 19149: Inorganic Ion Transport and Metabolism
Organism: Moraxella caprae DSM 19149
21 reactions and 14 genes.
The model file names no subsystems; reactions are grouped by the subsystem or pathway that their identifiers have in BiGG, VMH, KEGG or MetaCyc, so a group may be only a fragment of its pathway.

reaction | equation | compartment | EC | gene rule | PMID
CAt6pp: Calcium / sodium antiporter (1:1) | Calcium [cytosol] + Sodium [periplasm] <-> Sodium [cytosol] + Calcium [periplasm] | several | - | WP_029102388.1 | -
CLt3_2pp: Chloride transport out via proton antiport (2:1) (periplasm) | H+ [cytosol] + 2 Chloride [periplasm] -> 2 Chloride [cytosol] + H+ [periplasm] | several | - | - | -
CPGNR3: Coprogen(Fe(III)) reductase | 2 Coprogen + Reduced riboflavin -> 2 Coprogen unloaded (no Fe(III)) + 2 Fe2+ + 2 H+ + Riboflavin | cytosol | - | - | -
CPGNUtpp: Coprogen unloaded secretion | Coprogen unloaded (no Fe(III)) [cytosol] + H+ [periplasm] -> H+ [cytosol] + Coprogen unloaded (no Fe(III)) [periplasm] | several | - | - | -
CPGNUtex: Coprogen unloaded secretion (extracellular) | Coprogen unloaded (no Fe(III)) [periplasm] + H+ [periplasm] -> H+ [cytosol] + Coprogen unloaded (no Fe(III)) [extracellular space] | several | - | - | -
CU2tpp: Copper transport in via permease (no H+) | Cu2+ [periplasm] -> Cu2+ [cytosol] | several | - | - | -
FE2abcpp: Iron (II) transport via ABC system (periplasm) | ATP [cytosol] + H2O [cytosol] + Fe2+ [periplasm] -> ADP [cytosol] + Fe2+ [cytosol] + H+ [cytosol] + Phosphate [cytosol] | several | - | WP_029102406.1 | -
FEENTERabcpp: Fe-enterobactin transport via ABC system (periplasm) | ATP [cytosol] + H2O [cytosol] + Fe-enterobactin [periplasm] -> ADP [cytosol] + Fe-enterobactin [cytosol] + H+ [cytosol] + Phosphate [cytosol] | several | 3.6.3.34 | - | -
FEENTERR3: Fe-enterobactin reduction (Fe(III)-unloading) | 2 Fe-enterobactin + Reduced riboflavin -> 2 Enterochelin + 2 Fe2+ + 2 H+ + Riboflavin | cytosol | - | - | -
FEENTERtex: Enterochelin transport (secretion periplasm) | Enterochelin [periplasm] + H+ [periplasm] -> H+ [cytosol] + Enterochelin [extracellular space] | several | - | WP_029103718.1 | -
MOBDabcpp: Molybdate transport via ABC system (periplasm) | ATP [cytosol] + H2O [cytosol] + Molybdate [periplasm] -> ADP [cytosol] + H+ [cytosol] + Molybdate [cytosol] + Phosphate [cytosol] | several | 3.6.3.29 | (WP_029102845.1 and WP_029102846.1 and WP_084137686.1) or (WP_029102489.1 and WP_036387363.1 and WP_036387377.1 and WP_051225835.1) | -
NAt3_2pp: Sodium proton antiporter (H:NA is 2) (periplasm) | Sodium [cytosol] + 2 H+ [periplasm] -> 2 H+ [cytosol] + Sodium [periplasm] | several | - | WP_036388482.1 | -
NAt3pp: Sodium transport out via proton antiport (cytoplasm to periplasm) | Sodium [cytosol] + H+ [periplasm] -> H+ [cytosol] + Sodium [periplasm] | several | - | WP_029102853.1 | -
NH4tpp: Ammonia reversible transport (periplasm) | Ammonium [periplasm] <-> Ammonium [cytosol] | several | - | WP_051225803.1 (can also be spontaneous) | -
NO3t7pp: Nitrate transport in via nitrite antiport (periplasm) | Nitrite [cytosol] + Nitrate [periplasm] -> Nitrate [cytosol] + Nitrite [periplasm] | several | - | WP_029104016.1 | -
SALCHS4FEabcpp: Salmochelin S4 Fe III transport via ABC system periplasm | ATP [cytosol] + H2O [cytosol] + Salmochelin-S4-Fe-III [periplasm] -> ADP [cytosol] + H+ [cytosol] + Phosphate [cytosol] + Salmochelin-S4-Fe-III [cytosol] | several | - | - | -
SALCHS4FER3: Salmochelin S4 Fe III reduction Fe III unloading | Reduced riboflavin + 2 Salmochelin-S4-Fe-III -> 2 Fe2+ + 2 H+ + Riboflavin + 2 Salmochelin-S4 | cytosol | - | - | -
SALCHS4tex: Salmochelin S4 transport secretion periplasm | H+ [periplasm] + Salmochelin-S4 [periplasm] -> H+ [cytosol] + Salmochelin-S4 [extracellular space] | several | - | - | -
SULabcpp: Sulfate transport via ABC system (periplasm) | ATP [cytosol] + H2O [cytosol] + Sulfate [periplasm] -> ADP [cytosol] + H+ [cytosol] + Phosphate [cytosol] + Sulfate [cytosol] | several | 3.6.3.25 | (WP_029102845.1 and WP_029102846.1 and WP_084137686.1) or (WP_029102489.1 and WP_036387363.1 and WP_036387377.1 and WP_051225835.1) | -
TSULabcpp: Thiosulfate transport via ABC system (periplasm) | ATP [cytosol] + H2O [cytosol] + Thiosulfate [periplasm] -> ADP [cytosol] + H+ [cytosol] + Phosphate [cytosol] + Thiosulfate [cytosol] | several | 3.6.3.25 | WP_029102489.1 and WP_036387363.1 and WP_036387377.1 and WP_051225835.1 | -
ZN2tpp: Zinc transport in via permease (no H+) | Zinc [periplasm] -> Zinc [cytosol] | several | - | - | -